EMBL GEMs Streptomyces albidoflavus NRRL B 1271: Nucleotides and nucleic acids
Organism: Streptomyces albidoflavus NRRL B 1271
5 reactions and 1 gene.
The model file names no subsystems; reactions are grouped by the subsystem or pathway that their identifiers have in BiGG, VMH, KEGG or MetaCyc, so a group may be only a fragment of its pathway.

1. 3  nucleotidase  3  AMP (3NUCLE1), EC 3.1.3.6
   H2O + 3'-AMP => Adenosine + Phosphate  (cytosol)
   Genes: OG330_RS25460 [WP_030308347_1]

2. 3  nucleotidase  3  UMP (3NUCLE2), EC 3.1.3.6
   H2O + 3'-UMP => Phosphate + Uridine  (cytosol)
   Genes: OG330_RS25460 [WP_030308347_1]

3. 3  nucleotidase  3  cMP (3NUCLE3), EC 3.1.3.6
   H2O + 3'-cmp => Cytidine + Phosphate  (cytosol)
   Genes: OG330_RS25460 [WP_030308347_1]

4. 3  nucleotidase  guanosine 3  phosphate (3NUCLE4), EC 3.1.3.6
   H2O + 3'-GMP => Guanosine + Phosphate  (cytosol)
   Genes: OG330_RS25460 [WP_030308347_1]

5. Deoxycytidine kinase (ADADir), EC 2.7.1.145, 2.7.1.213, 2.7.1.74
   ATP + Deoxycytidine => ADP + DCMP + H+  (cytosol)